UMP biosynthesis via de novo pathway in Zafaria cholistanensis

Class: Pyrimidine metabolism. Proteins placed by automatic annotation (unreviewed entries).

Sub-pathway: (S)-dihydroorotate from bicarbonate
Step 1 of 3: carbamoyl-phosphate synthase (glutamine-hydrolyzing) (EC 6.3.5.5); glutaminase (EC 3.5.1.2). Genes: carA (NCCP1664_06670, A0A5A7NN06)
  hydrogencarbonate + L-glutamine + 2 ATP + H2O = carbamoyl phosphate + L-glutamate + 2 ADP + phosphate + 2 H(+) [RHEA:18633]
  L-glutamine + H2O = L-glutamate + NH4(+) [RHEA:15889]
Step 1 of 3: carbamoyl-phosphate synthase (glutamine-hydrolyzing) (EC 6.3.5.5); carbamoyl-phosphate synthase (ammonia) (EC 6.3.4.16). Genes: carB (NCCP1664_06660, A0A5A7NNI1)
  hydrogencarbonate + L-glutamine + 2 ATP + H2O = carbamoyl phosphate + L-glutamate + 2 ADP + phosphate + 2 H(+) [RHEA:18633]
  hydrogencarbonate + NH4(+) + 2 ATP = carbamoyl phosphate + 2 ADP + phosphate + 2 H(+) [RHEA:18029]
Step 2 of 3: aspartate carbamoyltransferase (EC 2.1.3.2). Genes: pyrB (NCCP1664_06700, A0A5A7NMJ0)
  carbamoyl phosphate + L-aspartate = N-carbamoyl-L-aspartate + phosphate + H(+) [RHEA:20013]
Step 3 of 3: dihydroorotase (EC 3.5.2.3). Genes: pyrC (NCCP1664_06690, A0A5A7NPU5)
  (S)-dihydroorotate + H2O = N-carbamoyl-L-aspartate + H(+) [RHEA:24296]

Sub-pathway: orotate from (S)-dihydroorotate (quinone route)
Step 1 of 1: dihydroorotate dehydrogenase (quinone) (EC 1.3.5.2). Genes: pyrD (NCCP1664_06310, A0A5A7NMF4)
  (S)-dihydroorotate + a quinone = orotate + a quinol [RHEA:30187]

Sub-pathway: UMP from orotate
Step 1 of 2: orotate phosphoribosyltransferase (EC 2.4.2.10). Genes: pyrE (NCCP1664_26280, A0A5A7NTL7)
  orotidine 5'-phosphate + diphosphate = orotate + 5-phospho-alpha-D-ribose 1-diphosphate [RHEA:10380]
Step 2 of 2: orotidine-5'-phosphate decarboxylase (EC 4.1.1.23). Genes: pyrF (NCCP1664_06650, A0A5A7NQS1)
  orotidine 5'-phosphate + H(+) = UMP + CO2 [RHEA:11596]
